A KEGG organism pathway
Organism: Streptomyces pratensis (Prokaryotes > Bacteria > Actinomycetota > Streptomyces)
Projected from a reference pathway through KEGG orthologs, so not all of it need apply to this organism.

Reaction sequence 1
(1) 5-Phospho-alpha-D-ribose 1-diphosphate <=> 1-(5-Phospho-D-ribosyl)-ATP. 1-(5-Phospho-D-ribosyl)-ATP + Diphosphate <=> ATP + 5-Phospho-alpha-D-ribose 1-diphosphate (R01071, EC 2.4.2.17). Catalysed by ATP phosphoribosyltransferase: Sfla_5414.
(2) 1-(5-Phospho-D-ribosyl)-ATP => Phosphoribosyl-AMP. 1-(5-Phospho-D-ribosyl)-ATP + H2O <=> Phosphoribosyl-AMP + Diphosphate (R04035, EC 3.6.1.31). Catalysed by phosphoribosyl-ATP pyrophosphohydrolase: Sfla_5413.
(3) Phosphoribosyl-AMP => 5-(5-Phospho-D-ribosylaminoformimino)-1-(5-phosphoribosyl)-imidazole-4-carboxamide. Phosphoribosyl-AMP + H2O <=> 5-(5-Phospho-D-ribosylaminoformimino)-1-(5-phosphoribosyl)-imidazole-4-carboxamide (R04037, EC 3.5.4.19). Catalysed by phosphoribosyl-AMP cyclohydrolase: Sfla_4784.
(4) 5-(5-Phospho-D-ribosylaminoformimino)-1-(5-phosphoribosyl)-imidazole-4-carboxamide <=> N-(5'-Phospho-D-1'-ribulosylformimino)-5-amino-1-(5''-phospho-D-ribosyl)-4-imidazolecarboxamide (R04640, EC 5.3.1.16). Catalysed by phosphoribosyl isomerase A: Sfla_4773.
(5) N-(5'-Phospho-D-1'-ribulosylformimino)-5-amino-1-(5''-phospho-D-ribosyl)-4-imidazolecarboxamide => D-erythro-1-(Imidazol-4-yl)glycerol 3-phosphate. N-(5'-Phospho-D-1'-ribulosylformimino)-5-amino-1-(5''-phospho-D-ribosyl)-4-imidazolecarboxamide + L-Glutamine <=> D-erythro-1-(Imidazol-4-yl)glycerol 3-phosphate + 1-(5'-Phosphoribosyl)-5-amino-4-imidazolecarboxamide + L-Glutamate (R04558, EC 4.3.2.10). Catalysed by imidazole glycerol-phosphate synthase subunit HisF: Sfla_4775; imidazole glycerol-phosphate synthase subunit HisH: Sfla_4772.
(6) D-erythro-1-(Imidazol-4-yl)glycerol 3-phosphate => 3-(Imidazol-4-yl)-2-oxopropyl phosphate. D-erythro-1-(Imidazol-4-yl)glycerol 3-phosphate <=> 3-(Imidazol-4-yl)-2-oxopropyl phosphate + H2O (R03457, EC 4.2.1.19). Catalysed by imidazoleglycerol-phosphate dehydratase: Sfla_4770.
(7) 3-(Imidazol-4-yl)-2-oxopropyl phosphate <=> L-Histidinol phosphate. L-Histidinol phosphate + 2-Oxoglutarate <=> 3-(Imidazol-4-yl)-2-oxopropyl phosphate + L-Glutamate (R03243, EC 2.6.1.9). Catalysed by histidinol-phosphate aminotransferase: Sfla_3129, Sfla_4962, Sfla_4769.
(8) L-Histidinol phosphate => L-Histidinol. L-Histidinol phosphate + H2O <=> L-Histidinol + Orthophosphate (R03013, EC 3.1.3.15). Catalysed by histidinol-phosphatase: Sfla_2080.
(9) L-Histidinol => L-Histidinal. L-Histidinol + NAD+ <=> L-Histidinal + NADH + H+ (R03012, EC 1.1.1.23). Catalysed by histidinol dehydrogenase: Sfla_4768.
(10) L-Histidinal => L-Histidine. L-Histidinal + H2O + NAD+ <=> L-Histidine + NADH + H+ (R01163, EC 1.1.1.23). Catalysed by histidinol dehydrogenase: Sfla_4768.

Reaction sequence 2 (genes listed for only part of it)
(1) L-Histidine => Urocanate. L-Histidine <=> Urocanate + Ammonia (R01168, EC 4.3.1.3). Catalysed by histidine ammonia-lyase: Sfla_2325.
(2) Urocanate => 4-Imidazolone-5-propanoate. 4-Imidazolone-5-propanoate <=> Urocanate + H2O (R02914, EC 4.2.1.49). Catalysed by urocanate hydratase: Sfla_3835.
(3) 4-Imidazolone-5-propanoate => N-Formimino-L-glutamate. 4-Imidazolone-5-propanoate + H2O <=> N-Formimino-L-glutamate (R02288, EC 3.5.2.7). Catalysed by imidazolonepropionase: Sfla_3838.
(4) N-Formimino-L-glutamate => N-Formyl-L-glutamate. Reaction R02286. No gene is listed for this step.
(5) N-Formyl-L-glutamate => L-Glutamate. Reaction R00525. No gene is listed for this step.

Reaction sequence 3 (genes listed for only part of it)
(1) L-Glutamate + L-Cysteine => gamma-L-Glutamyl-L-cysteine. ATP + L-Glutamate + L-Cysteine <=> ADP + Orthophosphate + gamma-L-Glutamyl-L-cysteine (R00894, EC 6.3.2.2). Catalysed by glutamate---cysteine ligase: Sfla_0404.
(2) New starting compound: L-Histidine => Hercynine. L-Histidine + 3 S-Adenosyl-L-methionine + H+ <=> Hercynine + 3 S-Adenosyl-L-homocysteine (R01169, EC 2.1.1.44). Catalysed by L-histidine Nalpha-methyltransferase: Sfla_0407.
(3) gamma-L-Glutamyl-L-cysteine + Hercynine => gamma-L-Glutamyl-S-(hercyn-2-yl)-L-cysteine S-oxide. Hercynine + gamma-L-Glutamyl-L-cysteine + Oxygen <=> gamma-L-Glutamyl-S-(hercyn-2-yl)-L-cysteine S-oxide + H2O (R11013, EC 1.14.99.50). Catalysed by gamma-glutamyl hercynylcysteine S-oxide synthase: Sfla_0405.
(4) gamma-L-Glutamyl-S-(hercyn-2-yl)-L-cysteine S-oxide => S-(Hercyn-2-yl)-L-cysteine S-oxide. gamma-L-Glutamyl-S-(hercyn-2-yl)-L-cysteine S-oxide + H2O <=> S-(Hercyn-2-yl)-L-cysteine S-oxide + L-Glutamate (R11021, EC 3.5.1.118). Catalysed by gamma-glutamyl hercynylcysteine S-oxide hydrolase: Sfla_0406.
(5) S-(Hercyn-2-yl)-L-cysteine S-oxide => Ergothioneine. Reaction R11023. No gene is listed for this step.

Further reactions
  Imidazole-4-acetaldehyde => Imidazole-4-acetate. Imidazole-4-acetaldehyde + NAD+ + H2O <=> Imidazole-4-acetate + NADH + H+ (R04065, EC 1.2.1.3). Catalysed by aldehyde dehydrogenase (NAD+): Sfla_2345, Sfla_3599, Sfla_5121, Sfla_5401, Sfla_3450.

This pathway is Histidine metabolism - Streptomyces pratensis.
KEGG pathway sfa00340
Class: Metabolism > Amino acid metabolism

Modules complete in this genome
  Histidine biosynthesis, PRPP => histidine (M00026)
